A KEGG organism pathway
Organism: Acinetobacter thermotolerans (Prokaryotes > Bacteria > other Gammaproteobacteria > Acinetobacter)
Derived from the reference map by orthology, which does not show that the pathway is active here.
Only part of this genome's gene assignments is listed here.

Reactions:
* Selenate => Adenylyl selenate. ATP + Selenate <=> Diphosphate + Adenylyl selenate (R04929, EC 2.7.7.4). Catalysed by sulfate adenylyltransferase subunit 1: cysN (ABEF79_11350); sulfate adenylyltransferase subunit 2: cysD (ABEF79_11355).
* L-Selenocystathionine => Selenohomocysteine. L-Selenocystathionine + H2O <=> Selenohomocysteine + Ammonia + Pyruvate (R04941, EC 4.4.1.13). Catalysed by cysteine-S-conjugate beta-lyase: ABEF79_13670.
* Selenohomocysteine => L-Selenomethionine. Selenohomocysteine + 5-Methyltetrahydropteroyltri-L-glutamate <=> L-Selenomethionine + Tetrahydropteroyltri-L-glutamate (R09365, EC 2.1.1.13). Catalysed by 5-methyltetrahydrofolate--homocysteine methyltransferase: metH (ABEF79_11645).
* L-Selenomethionine => Selenomethionyl-tRNA(Met). ATP + L-Selenomethionine + tRNA(Met) <=> AMP + Diphosphate + Selenomethionyl-tRNA(Met) (R04773, EC 6.1.1.10). Catalysed by methionyl-tRNA synthetase: metG (ABEF79_03610).
* Selenite => Hydrogen selenide. Hydrogen selenide + 3 NADP+ + 3 H2O <=> Selenite + 3 NADPH + 5 H+ (R03596, EC 1.8.1.9). Catalysed by thioredoxin reductase (NADPH): trxB (ABEF79_12250).
* Methylselenic acid => Methaneselenol. 2 NADPH + 2 H+ + Methylselenic acid <=> 2 NADP+ + 2 H2O + Methaneselenol (R09372, EC 1.8.1.9). Catalysed by thioredoxin reductase (NADPH): trxB.

Name of this pathway: Selenocompound metabolism - Acinetobacter thermotolerans
KEGG pathway atv00450
Class: Metabolism > Metabolism of other amino acids
